# Taurine and hypotaurine metabolism - Xanthomonas oryzae pv. oryzicola BLS256
KEGG pathway xor00430
Organism: Xanthomonas oryzae pv. oryzicola BLS256 (Prokaryotes > Bacteria > other Gammaproteobacteria > Xanthomonas)
Derived from the reference map by orthology, which does not show that the pathway is active here.
Class: Metabolism > Metabolism of other amino acids

Reactions
L-Glutamate => 2-Oxoglutarate. L-Glutamate + NAD+ + H2O <=> 2-Oxoglutarate + Ammonia + NADH + H+ (R00243, EC 1.4.1.2). Catalysed by glutamate dehydrogenase: XOC_1981.
Taurine => 5-L-Glutamyl-taurine. (5-L-Glutamyl)-peptide + Taurine <=> Peptide + 5-L-Glutamyl-taurine (R01687, EC 2.3.2.2). Catalysed by gamma-glutamyltranspeptidase / glutathione hydrolase: ggt (XOC_1944).
